PpGpp biosynthesis in Neptunomonas antarctica

Class: Purine metabolism. Proteins placed by automatic annotation (unreviewed entries).

Sub-pathway: ppGpp from GDP
Step 1 of 1: guanosine-3',5'-bis(diphosphate) 3'-diphosphatase (EC 3.1.7.2). Genes: SAMN05421760_106181 (A0A1N7MLW7)
  guanosine 3',5'-bis(diphosphate) + H2O = GDP + diphosphate + H(+) [RHEA:14253]
